Transport, extracellular in Enterococcus sulfureus ATCC 49903
Subsystem of EMBL GEMs Enterococcus sulfureus ATCC 49903, a genome-scale metabolic model of Enterococcus sulfureus ATCC 49903. It holds 33 reactions and 18 genes.
The model file names no subsystems; reactions are grouped by the subsystem or pathway that their identifiers have in BiGG, VMH, KEGG or MetaCyc, so a group may be only a fragment of its pathway.

- 4-Aminobutanoate [extracellular space] + H+ [extracellular space] ⇌ 4-Aminobutanoate [cytosol] + H+ [cytosol]. 4 aminobutyrate reversible transport in via proton symport, encoded by WP_016186620.1.
- Acetaldehyde [extracellular space] ⇌ Acetaldehyde [cytosol]. Acetaldehyde reversible transport, spontaneous (no gene).
- L-Arginine [extracellular space] + H+ [extracellular space] → L-Arginine [cytosol] + H+ [cytosol]. L arganine reversible transport via proton symport, encoded by WP_016185168.1 or (WP_016185168.1 and WP_016185169.1).
- Butyrate (n-C4:0) [extracellular space] + H+ [extracellular space] ⇌ Butyrate (n-C4:0) [cytosol] + H+ [cytosol]. Butyrate transport via proton symport, reversible, no gene assigned.
- 1,5-Diaminopentane [cytosol] + H+ [extracellular space] + L-Lysine [extracellular space] → H+ [cytosol] + L-Lysine [cytosol] + 1,5-Diaminopentane [extracellular space]. Lysine/Cadaverine antiporter, no gene assigned.
- Choline [extracellular space] + H+ [extracellular space] ⇌ Choline [cytosol] + H+ [cytosol]. Choline transport via proton symport, no gene assigned.
- CO2 [extracellular space] ⇌ CO2 [cytosol]. CO2 transporter via diffusion, spontaneous (no gene).
- Gamma-butyrobetaine [cytosol] + L-Carnitine [extracellular space] → L-Carnitine [cytosol] + Gamma-butyrobetaine [extracellular space]. Carnitine/butyrobetaine antiporter, no gene assigned.
- Deoxycytidine [extracellular space] + H+ [extracellular space] → Deoxycytidine [cytosol] + H+ [cytosol]. Deoxycytidine transport in via proton symport, encoded by WP_016185486.1.
- ATP [cytosol] + H2O [cytosol] + Deoxyribose [extracellular space] → ADP [cytosol] + H+ [cytosol] + Phosphate [cytosol] + Deoxyribose [cytosol]. Deoxyribose transport via ABC system, no gene assigned.
- Ethanolamine [extracellular space] ⇌ Ethanolamine [cytosol]. Ethanolamine transport via diffusion  extracellular, no gene assigned.
- D-Glyceraldehyde [extracellular space] ⇌ D-Glyceraldehyde [cytosol]. Glyceraldehyde facilitated diffusion, encoded by WP_016184800.1.
- Glycerol [cytosol] ⇌ Glycerol [extracellular space]. Glycerol transport via channel, encoded by WP_016184800.1.
- Glycine [extracellular space] + H+ [extracellular space] ⇌ Glycine [cytosol] + H+ [cytosol]. Glycine reversible transport via proton symport, encoded by WP_016184797.1 or WP_016185566.1.
- Guanine [extracellular space] + H+ [extracellular space] → Guanine [cytosol] + H+ [cytosol]. Guanine reversible transport via proton symport, encoded by WP_016184506.1 or WP_016186483.1.
- H2O [extracellular space] ⇌ H2O [cytosol]. H2O transport via diffusion, spontaneous (no gene).
- Hydrogen sulfide [extracellular space] ⇌ Hydrogen sulfide [cytosol]. H2St, spontaneous (no gene).
- H+ [extracellular space] + Hypoxanthine [extracellular space] → H+ [cytosol] + Hypoxanthine [cytosol]. Hypoxanthine reversible transport via proton symport, encoded by WP_016184506.1 or WP_016186483.1.
- H+ [extracellular space] + Potassium [extracellular space] → H+ [cytosol] + Potassium [cytosol]. Potassium reversible transport  via proton symport, encoded by WP_016185225.1 or (WP_016185754.1 and WP_035020420.1).
- H+ [extracellular space] + Lactose [extracellular space] ⇌ H+ [cytosol] + Lactose [cytosol]. Lactose transport via proton symport, no gene assigned.
- H+ [extracellular space] + Melibiose [extracellular space] → H+ [cytosol] + Melibiose [cytosol]. Melibiose transport in via symport, encoded by WP_016186129.1.
- Sodium [cytosol] + H+ [extracellular space] → H+ [cytosol] + Sodium [extracellular space]. Sodium proton antiporter  HNA is 11, encoded by WP_016184828.1 or WP_016185325.1 or WP_016186551.1.
- Ammonium [extracellular space] ⇌ Ammonium [cytosol]. Ammonia reversible transport, encoded by WP_016186112.1 (can also be spontaneous).
- NMN [extracellular space] → NMN [cytosol]. NMN permease, no gene assigned.
- O2 [extracellular space] ⇌ O2 [cytosol]. O2 transport  diffusion, spontaneous (no gene).
- Sodium [extracellular space] + (R)-Pantothenate [extracellular space] ⇌ Sodium [cytosol] + (R)-Pantothenate [cytosol]. Pantothenate sodium symporter, no gene assigned.
- H+ [extracellular space] + L-Proline [extracellular space] ⇌ H+ [cytosol] + L-Proline [cytosol]. L proline reversible transport via proton symport, encoded by WP_016186620.1.
- Spermidine [cytosol] + H+ [extracellular space] → H+ [cytosol] + Spermidine [extracellular space]. Spermidine transport out via proton antiport, encoded by WP_016186118.1.
- L Sorbose [extracellular space] ⇌ L Sorbose [cytosol]. L sorbose reversible transport, no gene assigned.
- H+ [extracellular space] + Thiamin [extracellular space] → H+ [cytosol] + Thiamin [cytosol]. Thiamine transport in via proton symport, no gene assigned.
- Urea [extracellular space] ⇌ Urea [cytosol]. Urea transport via facilitate diffusion, encoded by WP_016184800.1.
- H+ [extracellular space] + Uridine [extracellular space] → H+ [cytosol] + Uridine [cytosol]. Uridine transport in via proton symport, encoded by WP_016185486.1.
- H+ [extracellular space] + Xanthosine [extracellular space] ⇌ H+ [cytosol] + Xanthosine [cytosol]. Xanthosine transport in via proton symport, no gene assigned.

Genes: WP_016186620.1, WP_016185168.1, WP_016185169.1, WP_016185486.1, WP_016184800.1, WP_016184797.1, WP_016185566.1, WP_016184506.1, WP_016186483.1, WP_016185225.1, WP_016185754.1, WP_035020420.1, WP_016186129.1, WP_016184828.1, WP_016185325.1, WP_016186551.1, WP_016186112.1, WP_016186118.1